One subsystem of phaeogem Chrysoparadoxa australica, a genome-scale metabolic model of Chrysoparadoxa australica: 3 reactions and 74 genes.

reaction | equation | compartment | EC | gene rule | PMID
NADH dehydrogenase (ubiquinone-8 ) | NADH [cytosol] + a ubiquinone [cytosol] + 5 H+ [cytosol] ⇌ 4 H+ [extracellular] + NAD+ [cytosol] + a ubiquinol [cytosol] | several | - | (C_australica_Contig_1256_3_2) or (C_australica_Contig_772_9_1) or (C_australica_Contig_11021_1_1 and C_australica_Contig_531_4_1 and C_australica_Contig_4253_1_1) or (C_australica_Contig_9272_2_1) or (C_australica_Contig_6448_1_1 and C_australica_Contig_22_19_1 and C_australica_Contig_2152_3_1) or (C_australica_Contig_3028_2_1 and C_australica_Contig_17842_1_1 and C_australica_Contig_531_22_1 and C_australica_Contig_8218_1_1) or (C_australica_Contig_1284_8_2) or (C_australica_Contig_143_31_1) or (C_australica_Contig_136_6_13) or (C_australica_Contig_338_3_2) or (C_australica_Contig_134_10_1) or (C_australica_Contig_321_9_5) or (C_australica_Contig_829_8_1) or (C_australica_Contig_791_3_1) or (C_australica_Contig_20500_1_1) or (C_australica_Contig_838_3_1) or (C_australica_Contig_470_4_2) or (C_australica_Contig_19432_1_1) or (C_australica_Contig_896_1_16) or (C_australica_Contig_787_8_1) or (C_australica_Contig_706_5_2) or (C_australica_Contig_14426_2_1) or (C_australica_Contig_11021_1_1) or (C_australica_Contig_123_6_1) or (C_australica_Contig_531_10_1) or (C_australica_Contig_5220_1_1) or (C_australica_Contig_2152_3_1) or (C_australica_Contig_531_22_1) or (C_australica_Contig_3028_1_1) or (C_australica_Contig_4976_1_1) or (C_australica_Contig_9833_1_1) or (C_australica_Contig_13063_1_1 and C_australica_Contig_2152_2_1) or (C_australica_Contig_199_17_1 and C_australica_Contig_20500_1_1) or (C_australica_Contig_902_4_1) or (C_australica_Contig_4253_1_1) or (C_australica_Contig_20468_1_1) or (C_australica_Contig_3028_2_1) or (C_australica_Contig_17842_1_1 and C_australica_Contig_8218_1_1) or (C_australica_Contig_14046_1_1 and C_australica_Contig_6153_1_1) or (C_australica_Contig_5108_1_1) or (C_australica_Contig_531_4_1) or (C_australica_Contig_55_22_2) or (C_australica_Contig_14426_2_1 and C_australica_Contig_787_8_1) or (C_australica_Contig_64_5_1) or (C_australica_Contig_6448_1_1) or (C_australica_Contig_22_19_1 and C_australica_Contig_6448_1_1) or (C_australica_Contig_531_2_1) or (C_australica_Contig_14046_1_1 and C_australica_Contig_6153_1_1 and C_australica_Contig_531_27_1) or (C_australica_Contig_3028_2_1 and C_australica_Contig_17842_1_1 and C_australica_Contig_8218_1_1) or (C_australica_Contig_1175_7_1) or (C_australica_Contig_6828_1_1) or (C_australica_Contig_6153_1_1) or (C_australica_Contig_13063_1_1 and C_australica_Contig_2152_2_1 and C_australica_Contig_791_3_1) or (C_australica_Contig_114_18_3 and C_australica_Contig_375_9_6) or (C_australica_Contig_4976_1_1 and C_australica_Contig_886_7_1) or (C_australica_Contig_432_10_2) or (C_australica_Contig_15578_1_1) or (C_australica_Contig_6473_1_1) or (C_australica_Contig_9483_2_1) or (C_australica_Contig_6608_1_1) or (C_australica_Contig_8763_1_1) or (C_australica_Contig_13759_1_1) | -
cyanide-insensitive oxidase | 2 a ubiquinol + dioxygen → 2 a ubiquinone + 2 H2O | cytosol | - | (C_australica_Contig_207_11_1) or (C_australica_Contig_965_8_1) | -
succinate dehydrogenase (irreversible) | a ubiquinone + succinate → a ubiquinol + fumarate | cytosol | - | (C_australica_Contig_647_3_1) or (C_australica_Contig_10202_1_1 and C_australica_Contig_717_4_1) or (C_australica_Contig_965_9_1) or (C_australica_Contig_14_11_4) or (C_australica_Contig_647_3_1 and C_australica_Contig_3149_1_1) or (C_australica_Contig_717_4_1) or (C_australica_Contig_2466_2_1 and C_australica_Contig_21579_1_1 and C_australica_Contig_14_11_4) or (C_australica_Contig_10734_1_1 and C_australica_Contig_965_9_1 and C_australica_Contig_5873_1_1 and C_australica_Contig_17857_1_1) or (C_australica_Contig_3149_1_1) or (C_australica_Contig_21579_1_1) or (C_australica_Contig_10734_1_1 and C_australica_Contig_5873_1_1 and C_australica_Contig_17857_1_1) or (C_australica_Contig_7404_2_1) or (C_australica_Contig_2524_4_1) | -

Genes: C_australica_Contig_1256_3_2, C_australica_Contig_772_9_1, C_australica_Contig_11021_1_1, C_australica_Contig_531_4_1, C_australica_Contig_4253_1_1, C_australica_Contig_9272_2_1, C_australica_Contig_6448_1_1, C_australica_Contig_22_19_1, C_australica_Contig_2152_3_1, C_australica_Contig_3028_2_1, C_australica_Contig_17842_1_1, C_australica_Contig_531_22_1, C_australica_Contig_8218_1_1, C_australica_Contig_1284_8_2, C_australica_Contig_143_31_1, C_australica_Contig_136_6_13, C_australica_Contig_338_3_2, C_australica_Contig_134_10_1, C_australica_Contig_321_9_5, C_australica_Contig_829_8_1, C_australica_Contig_791_3_1, C_australica_Contig_20500_1_1, C_australica_Contig_838_3_1, C_australica_Contig_470_4_2, C_australica_Contig_19432_1_1, C_australica_Contig_896_1_16, C_australica_Contig_787_8_1, C_australica_Contig_706_5_2, C_australica_Contig_14426_2_1, C_australica_Contig_123_6_1, C_australica_Contig_531_10_1, C_australica_Contig_5220_1_1, C_australica_Contig_3028_1_1, C_australica_Contig_4976_1_1, C_australica_Contig_9833_1_1, C_australica_Contig_13063_1_1, C_australica_Contig_2152_2_1, C_australica_Contig_199_17_1, C_australica_Contig_902_4_1, C_australica_Contig_20468_1_1, C_australica_Contig_14046_1_1, C_australica_Contig_6153_1_1, C_australica_Contig_5108_1_1, C_australica_Contig_55_22_2, C_australica_Contig_64_5_1, C_australica_Contig_531_2_1, C_australica_Contig_531_27_1, C_australica_Contig_1175_7_1, C_australica_Contig_6828_1_1, C_australica_Contig_114_18_3, C_australica_Contig_375_9_6, C_australica_Contig_886_7_1, C_australica_Contig_432_10_2, C_australica_Contig_15578_1_1, C_australica_Contig_6473_1_1, C_australica_Contig_9483_2_1, C_australica_Contig_6608_1_1, C_australica_Contig_8763_1_1, C_australica_Contig_13759_1_1, C_australica_Contig_207_11_1, C_australica_Contig_965_8_1, C_australica_Contig_647_3_1, C_australica_Contig_10202_1_1, C_australica_Contig_717_4_1, C_australica_Contig_965_9_1, C_australica_Contig_14_11_4, C_australica_Contig_3149_1_1, C_australica_Contig_2466_2_1, C_australica_Contig_21579_1_1, C_australica_Contig_10734_1_1, C_australica_Contig_5873_1_1, C_australica_Contig_17857_1_1, C_australica_Contig_7404_2_1, C_australica_Contig_2524_4_1

Subsystem: aerobic respiration III (alternative oxidase pathway)